KBase model GCF_001597285.1: Fatty Acid Degradation
Organism: Aquipseudomonas alcaligenes
7 reactions and 14 genes.
The model file names no subsystems; reactions are grouped by the subsystem or pathway that their identifiers have in BiGG, VMH, KEGG or MetaCyc, so a group may be only a fragment of its pathway.

- NAD + (S)-3-Hydroxybutyryl-CoA <=> NADH + H+ + Acetoacetyl-CoA in the cytosol. (S)-3-Hydroxybutanoyl-CoA:NAD+ oxidoreductase (EC 1.1.1.211, 1.1.1.35), encoded by A0T30_RS14095 and fadB [A0T30_RS14515] and A0T30_RS17290 and A0T30_RS07915 and A0T30_RS12630. KEGG R01975.
- 2 Acetyl-CoA <=> CoA + Acetoacetyl-CoA in the cytosol. Acetyl-CoA:acetyl-CoA C-acetyltransferase (EC 2.3.1.9), encoded by (fadA [A0T30_RS14510] and A0T30_RS13425 and A0T30_RS14100 and A0T30_RS17315 and A0T30_RS07485 and A0T30_RS18045) or (fadA [A0T30_RS14510] and A0T30_RS13425 and A0T30_RS14100 and A0T30_RS17315 and A0T30_RS07485 and A0T30_RS18045). KEGG R00238.
- NADH + H+ + (2E)-Octenoyl-CoA => NAD + Octanoyl-CoA in the cytosol. acyl-CoA dehydrogenase (octanoyl-CoA), encoded by A0T30_RS11690.
- NADH + H+ + (2E)-Tetradecenoyl-CoA => NAD + Myristoyl-CoA in the cytosol. acyl-CoA dehydrogenase (tetradecanoyl-CoA), encoded by A0T30_RS11690.
- (S)-3-Hydroxybutyryl-CoA <=> (R)-3-Hydroxybutanoyl-CoA in the cytosol. (S)-3-Hydroxybutanoyl-CoA 3-epimerase (EC 5.1.2.3), encoded by A0T30_RS17290 and A0T30_RS14095 and fadB [A0T30_RS14515]. KEGG R03276.
- (S)-3-Hydroxybutyryl-CoA <=> H2O + Crotonyl-CoA in the cytosol. (S)-3-Hydroxybutanoyl-CoA hydro-lyase (EC 4.2.1.-, 4.2.1.17, 4.2.1.55), encoded by A0T30_RS17290 and fadB [A0T30_RS14515] and A0T30_RS16555. KEGG R03026.
- Crotonyl-CoA + FADH2 => FAD + H+ + Butyryl-CoA in the cytosol. Butanoyl-CoA:oxygen 2-oxidoreductase (EC 1.3.3.6, 1.3.8.1, 1.3.99.-), encoded by A0T30_RS12640. KEGG R01175.

Genes: A0T30_RS14095, fadB, A0T30_RS17290, A0T30_RS07915, A0T30_RS12630, fadA, A0T30_RS13425, A0T30_RS14100, A0T30_RS17315, A0T30_RS07485, A0T30_RS18045, A0T30_RS11690, A0T30_RS12640, A0T30_RS16555